Pyruvate metabolism in Arcobacter butzleri ED 1
Subsystem of AGORA2 Arcobacter butzleri ED 1, a genome-scale metabolic model of Arcobacter butzleri ED 1, version 2.01. It holds 12 reactions and 23 genes.

1. aldehyde dehydrogenase (aminoacetaldehyde, nad[c]), EC 1.2.1.3
   Aminoacetaldehyde + H2O + NAD+ <=> Glycine + 2 H+ + NADH  (cytosol)
   Genes: ABED_RS01805 or WP_014469408.1 or WP_014468167.1

2. Acetyl-CoA:carbon-dioxide ligase (ADP-forming), EC 6.4.1.2
   Acetyl-CoA + Carboxybiotin-carboxyl-carrier protein => Holocarboxylase (biotin covalent bound to Lys residue of apoC) + Malonyl-CoA  (cytosol)
   Genes: ABED_RS09580 and ABED_RS02145

3. acetate kinase, EC 2.7.2.1
   Acetate + ATP <=> Acetyl phosphate + ADP  (cytosol)
   Genes: ABED_RS02375 or WP_014468250.1 or WP_014468253.1 or ABED_RS02395 or ABED_RS02385 or WP_004510564.1

4. phosphotransacetylase, EC 2.3.1.8
   Acetyl-CoA + phosphate <=> Acetyl phosphate + CoA  (cytosol)
   Genes: ABED_RS02380 or WP_014468251.1

5. (R)-Acetoin racemase
   (R)-Acetoin <=> (S)-Acetoin  (cytosol)
   Genes: WP_004509016.1 or ABED_RS04020

6. (S)-alpha-hydroxyglutarate dehydrogenase
   NAD+ + (S)-2-Hydroxyglutarate <=> 2-Oxoglutarate + H+ + NADH  (cytosol)
   Genes: WP_014469343.1

7. alcohol dehydrogenase (glycerol), EC 1.1.1.1
   D-Glyceraldehyde + H+ + NADH <=> Glycerol + NAD+  (cytosol)
   Genes: WP_014468372.1 or ABED_RS03730

8. alcohol dehydrogenase (butanol), EC 1.1.1.-
   butanol + NAD+ <=> Butanal + H+ + NADH  (cytosol)
   Genes: unknown gene and ABED_RS03735

9. Hydroxyacylglutathione Hydrolase, EC 3.1.2.6
   H2O + (R)-S-lactoylglutathionate(1-) => Reduced glutathione + H+ + D-lactate  (cytosol)
   Genes: ABED_RS06175

10. Malic Enzyme (NADP), EC 1.1.1.40
   L-malate + NADP+ => CO2 + NADPH + Pyruvate  (cytosol)
   Genes: ABED_RS05225

11. 2-aceto-2-hydroxybutanoate synthase, EC 2.2.1.6
   2-Oxobutanoate + H+ + Pyruvate => (S)-2-Aceto-2-hydroxybutanoate + CO2  (cytosol)
   Genes: WP_004509341.1

12. 4-hydroxy-2-oxohexanoate pyruvate-lyase (propanal-forming)
   Propanal + Pyruvate <=> 4-Hydroxy-2-oxohexanoate  (cytosol)
   Genes: ABED_RS07045

Genes: ABED_RS01805, WP_014469408.1, WP_014468167.1, ABED_RS09580, ABED_RS02145, WP_004509341.1, ABED_RS02375, WP_014468250.1, WP_014468253.1, ABED_RS02395, ABED_RS02385, WP_004510564.1, WP_004509016.1, ABED_RS04020, WP_014469343.1, WP_014468372.1, ABED_RS03730, ABED_RS03735, ABED_RS06175, ABED_RS07045, ABED_RS05225, ABED_RS02380, WP_014468251.1